A KEGG organism pathway
Organism: Pectobacterium atrosepticum JG10-08 (Prokaryotes > Bacteria > Enterobacteria > Pectobacterium)
Derived from the reference map by orthology, which does not show that the pathway is active here.

[Genes]
ddl (EV46_18695): D-alanine--D-alanine ligase [K01921; EC 6.3.2.4]
alr (EV46_18195): alanine racemase [K01775; EC 5.1.1.1]
murF (EV46_18725): UDP-N-acetylmuramoyl-tripeptide--D-alanyl-D-alanine ligase [K01929; EC 6.3.2.10]
mraY (EV46_18720): phospho-N-acetylmuramoyl-pentapeptide-transferase [K01000; EC 2.7.8.13]
murG (EV46_18705): UDP-diphospho-muramoylpentapeptide beta-N-acetylglucosaminyltransferase [K02563; EC 2.4.1.227]

Name of this pathway: Vancomycin resistance - Pectobacterium atrosepticum JG10-08
KEGG pathway patr01502
Class: Human Diseases > Drug resistance: antimicrobial
